Exchange and demand reactions in Shewanella amazonensis SB2B
Subsystem of EMBL GEMs Shewanella amazonensis SB2B, a genome-scale metabolic model of Shewanella amazonensis SB2B. It holds 239 reactions.

Boundary reactions, extracellular space, both ways: D-Glucose; H2O; 2',3'-Cyclic AMP; 2',3'-Cyclic CMP; 2',3'-Cyclic GMP; 2',3'-Cyclic UMP; H+; Bicarbonate; 2-Phosphoglycolate; D-Glycerate 2-phosphate; 3,4-Dihydroxybenzoate; 3,4-Dihydroxyphenylacetaldehyde; L-Leucine; 3'-AMP; 3'-cmp; 3'-GMP; 3-Oxoadipate; L-alanine-D-glutamate-meso-2,6-diaminoheptanedioate; 3-Phospho-D-glycerate; 3'-UMP; L-Alanine; 4-Hydroxy-L-threonine; Chloride; L-alanine-D-glutamate-meso-2,6-diaminoheptanedioate-D-alanine; 5-Methylthio-D-ribose; Dextrin; L-Arabinose; 4-Aminobutanoate; Acetaldehyde; N-Acetyl-D-galactosamine 1-phosphate; N-Acetyl-D-glucosamine 1-phosphate; N-Acetyl-D-glucosamine; Acetate; Choline; Cis-Aconitate; Phosphate; O-Acetyl-L-serine; Adenosine; Inosine; Ammonium; Adenine; Agmatine; L-Malate; D-Alanyl-D-alanine; L-Asparagine; L-Cysteine; D-Alanine; L-Glutamine; Glycine; L-Serine; L-Threonine; L-Arginine; AMP; Cys-Gly; Maltose; Maltotriose; Amylose (n=300 repeat units, alpha-1,4-glc); N-Acetyl-D-glucosamine(anhydrous)N-Acetylmuramic acid; D Arabinose; Fe3+; L-Lysine; Ornithine; L-Aspartate; Arsenite; Arsenate; Potassium; L-Proline; Cellobiose; Methanol; Butyrate (n-C4:0); Calcium; N,N'-diacetylchitobiose; Citrate; Magnesium; Mn2+; Co2+; Zinc; Succinate; Formate; Cold adapted KDO(2)-lipid (A); Oxalate; CMP; CO2; Core oligosaccharide lipid A; Cu2+; Hydrogen cyanide; O2; L-Glutamate; Cytidine; Deoxyadenosine; Deoxyinosine; DAMP; Decanoate (n-C10:0); DCMP; Deoxycytidine; Dodecanoate (n-C12:0); DGMP; Deoxyguanosine; Dihydroxyacetone; DIMP; D-Lactate; Dimethyl sulfide; Dimethyl sulfoxide; Dopamine; Deoxyribose; D-Serine; DTMP; DUMP; Deoxyuridine; Phosphoethanolamine KDO(2)-lipid (A); Hexadecanoate (n-C16:0); Hexadecenoate (n-C16:1); Octadecanoate (n-C18:0); Octadecenoate (n-C18:1); Tetradecanoate (n-C14:0); Ethanolamine; Ethanol; H2; Formaldehyde; Fe2+; Enterochelin; Fe-enterobactin; Ferrioxamine-G-fe; Ferrioxamine-G; Formamide; D-Fructose; Fumarate; D-Glucose 1-phosphate; Sn-Glycero-3-phosphocholine; Sn-Glycero-3-phosphoethanolamine; Glycerophosphoglycerol; Sn-Glycero-3-phospho-1-inositol; Glycerophosphoserine; Alpha-D-Galactose 1-phosphate; D-Galactose; Beta D-Galactose; Reduced glutathione; D-Gluconate; D-Glucuronate 1-phosphate; D-Glucuronate; Glycerol 3-phosphate; Glycine betaine; Glycerol 2-phosphate; Glycolate; Glycogen (n=1500 repeat units) (glc alpha 1,4/6 glc); Glycerol; 4-Amino-4-deoxy-L-arabinose modified core oligosaccharide lipid A (G. metallireducens, variant 1); GMP; Guanosine; Oxidized glutathione.
Boundary reactions, extracellular space, both ways: Hydrogen peroxide; Guanine; Hydrogen sulfide; L-Histidine; L-Homoserine; 4-Hydroxyphenylacetate; Hypoxanthine; Hexanoate (n-C6:0); Taurine; Isobutyrate; Isocitrate; L-Isoleucine; IMP; Indole; Myo-Inositol; KDO(2)-lipid IV(A); Lactose; L-alanine-D-glutamate; L-alanine-L-glutamate; KDO(2)-lipid (A); L-Lactate; Laminaribiose; Laminarin (n=30 repeat units, beta -1,3 glc); Mannotetraose; Melibiose; Molybdate; Undecaprenyl diphosphate; Nitrous oxide; Nitrogen; Nicotinate; NMN; Nitrite; UMP; N Ribosylnicotinamide C11H15N2O5; Nitrate; Nitric oxide; Uridine; Oxaloacetate; Octanoate (n-C8:0); Orotate; Phenylacetaldehyde; Phenylacetic acid; Propionate (n-C3:0); Phenylpropanoate; L-Prolinylglycine; Putrescine; Pyruvate; Quinate; UDPglucose; Sulfate; L-Tryptophan; L-Tyrosine; L-Valine; Raffinose; Spermidine; Thiocyanate; UDPgalactose; Salmochelin-S4-Fe-III; Salmochelin-S4; D-Sorbitol; Sulfite; Sulfur; Sucrose; D-tartrate; Tetrathionate; Thymidine; Trimethylamine; Trimethylamine N-oxide; Toluene; Trehalose; Thiosulfate; Tetradecenoate (n-C14:1); UDP-N-acetyl-D-glucosamine; Undecaprenyl phosphate; UDP-N-acetyl-D-galactosamine; UDP-D-glucuronate; Uracil; Xanthine; Xanthosine 5'-phosphate; Xanthosine.
Boundary reactions, cytosol, leaves the system: 2-Octaprenyl-6-hydroxyphenol; P-Cresol; 4-Hydroxy-benzyl alcohol; 5'-deoxyribose; Bis-molybdopterin guanine dinucleotide; Heme O; 4-hydroxy-5-methyl-3(2H)-furanone; Lipoate (protein bound); Siroheme.